# Glyoxylate and dicarboxylate metabolism - Candidatus Lokiarchaeum sp. GC14_75
KEGG pathway loki00630
Organism: Candidatus Lokiarchaeum sp. GC14_75 (Prokaryotes > Archaea > Promethearchaeota > Lokiarchaeum)
Genes are placed on KEGG's reference pathway by orthology. The organism may not use every step.
Class: Metabolism > Carbohydrate metabolism

Reactions
* Acetyl-CoA => Acetoacetyl-CoA. 2 Acetyl-CoA <=> CoA + Acetoacetyl-CoA (R00238, EC 2.3.1.9). Catalysed by acetyl-CoA C-acetyltransferase: Lokiarch_01860, Lokiarch_03260, Lokiarch_20980, Lokiarch_21030, Lokiarch_21040, Lokiarch_39640, Lokiarch_44660, Lokiarch_44670, Lokiarch_49290.
* (R)-Methylmalonyl-CoA <=> Succinyl-CoA (R00833, EC 5.4.99.2). Catalysed by methylmalonyl-CoA mutase, N-terminal domain: scpA_2 (Lokiarch_03850), scpA_5 (Lokiarch_36740), scpA_7 (Lokiarch_39520), scpA_8 (Lokiarch_40510); methylmalonyl-CoA mutase, C-terminal domain: scpA_1 (Lokiarch_03840), scpA_6 (Lokiarch_36750), scpA_9 (Lokiarch_40520).
* D-Ribulose 1,5-bisphosphate => 2-Phosphoglycolate + 3-Phospho-D-glycerate. D-Ribulose 1,5-bisphosphate + Oxygen <=> 3-Phospho-D-glycerate + 2-Phosphoglycolate (R03140, EC 4.1.1.39). Catalysed by ribulose-bisphosphate carboxylase large chain: rbcL (Lokiarch_30170).
* 2-Phosphoglycolate => Glycolate. 2-Phosphoglycolate + H2O <=> Glycolate + Orthophosphate (R01334, EC 3.1.3.18). Catalysed by phosphoglycolate phosphatase: ppaX_2 (Lokiarch_18640), gph_4 (Lokiarch_39990), gph_5 (Lokiarch_51710).
* Glyoxylate + L-Glutamate => 2-Oxoglutarate + Glycine. Glycine + 2-Oxoglutarate <=> Glyoxylate + L-Glutamate (R00372, EC 2.6.1.-). Catalysed by glyoxylate aminotransferase: alaA_3 (Lokiarch_39030).
* Glyoxylate => Glycine. L-Alanine + Glyoxylate <=> Pyruvate + Glycine (R00369, EC 2.6.1.-). Catalysed by glyoxylate aminotransferase: alaA_3.
* Glycine => L-Serine. 5,10-Methylenetetrahydrofolate + Glycine + H2O <=> Tetrahydrofolate + L-Serine (R00945, EC 2.1.2.1). Catalysed by glycine hydroxymethyltransferase: glyA (Lokiarch_01070).
* Hydroxypyruvate => D-Glycerate. D-Glycerate + NAD+ <=> Hydroxypyruvate + NADH + H+ (R01388, EC 1.1.1.26). Catalysed by glyoxylate reductase: gyaR_1 (Lokiarch_09480), gyaR_2 (Lokiarch_38310).
* Glycine => Ammonia. Glycine + Tetrahydrofolate + NAD+ <=> 5,10-Methylenetetrahydrofolate + Ammonia + CO2 + NADH + H+ (R01221, EC 1.4.1.27). Catalysed by glycine cleavage system P protein (glycine dehydrogenase) subunit 1: gcvPA_2 (Lokiarch_42440); glycine cleavage system P protein (glycine dehydrogenase) subunit 2: gcvPB (Lokiarch_16660); dihydrolipoyl dehydrogenase: pdhD (Lokiarch_37950); glycine cleavage system T protein (aminomethyltransferase): gcvT (Lokiarch_42460); glycine cleavage system H protein: gcvH_1 (Lokiarch_24020), gcvH_2 (Lokiarch_25060), gcvH_3 (Lokiarch_42450).
* Acetyl-CoA + Oxaloacetate <=> Citrate. Citrate + CoA <=> Acetyl-CoA + H2O + Oxaloacetate (R00351, EC 2.3.3.1). Catalysed by citrate synthase: gltA (Lokiarch_32540).
* Citrate <=> cis-Aconitate. Citrate <=> cis-Aconitate + H2O (R01325, EC 4.2.1.3). Catalysed by aconitate hydratase: dmdA_2 (Lokiarch_31440), acoA (Lokiarch_32530), dmdA_4 (Lokiarch_48190).
* cis-Aconitate <=> Isocitrate. Isocitrate <=> cis-Aconitate + H2O (R01900, EC 4.2.1.3). Catalysed by aconitate hydratase: dmdA_2, acoA, dmdA_4.
* Glycolate <=> Glyoxylate. Glycolate + NAD+ <=> Glyoxylate + NADH + H+ (R00717, EC 1.1.1.26). Catalysed by glyoxylate reductase: gyaR_1, gyaR_2.
* L-Glutamate => L-Glutamine. ATP + L-Glutamate + Ammonia <=> ADP + Orthophosphate + L-Glutamine (R00253, EC 6.3.1.2). Catalysed by glutamine synthetase: glnA (Lokiarch_41520).
* D-Glycerate => 2-Phospho-D-glycerate. D-Glycerate + ATP <=> 2-Phospho-D-glycerate + ADP (R08572, EC 2.7.1.165). Catalysed by glycerate 2-kinase: gck (Lokiarch_37940).
* Acetate => Acetyl-CoA. ATP + Acetate + CoA <=> AMP + Diphosphate + Acetyl-CoA (R00235, EC 6.2.1.1). Catalysed by acetyl-CoA synthetase: acs (Lokiarch_03660), acsA_3 (Lokiarch_18210), acsA_4 (Lokiarch_19050).

Modules complete in this genome
* Glycine cleavage system (M00621)
